Alginate biosynthesis in Alloyangia pacifica

Class: Glycan biosynthesis. Proteins placed by automatic annotation (unreviewed entries).

Other members. Genes: SAMN04488050_10571 (A0A1I6SUL4), SAMN04488050_10570 (A0A1I6SUS8), SAMN04488050_10573 (A0A1I6SUV8)
